A KEGG organism pathway
Organism: Tabrizicola piscis (Prokaryotes > Bacteria > Alphaproteobacteria > Tabrizicola)
The steps and any description are KEGG's general ones. This genome's genes are matched to them by orthology.

## Reaction sequence 1
1. UDP-glucose => UDP-glucuronate. UDP-glucose + H2O + 2 NAD+ <=> UDP-glucuronate + 2 NADH + 2 H+ (R00286, EC 1.1.1.22). Catalysed by UDPglucose 6-dehydrogenase: EI545_05835.
2. UDP-glucuronate <=> UDP-D-galacturonate (R01385, EC 5.1.3.6). Catalysed by UDP-glucuronate 4-epimerase: EI545_09805.

## Further reactions
- L-Gulonate <=> L-Gulono-1,4-lactone. L-Gulono-1,4-lactone + H2O <=> L-Gulonate (R02933, EC 3.1.1.17). Catalysed by gluconolactonase: EI545_04390.
- L-Galactose => L-Galactono-1,4-lactone. L-Galactose + NAD+ <=> L-Galactono-1,4-lactone + NADH + H+ (R07675, EC 1.1.1.122). Catalysed by D-threo-aldose 1-dehydrogenase: EI545_03700, EI545_10865.
- D-Glucuronolactone <=> D-Glucarate. D-Glucuronolactone + NAD+ + 2 H2O <=> D-Glucarate + NADH + H+ (R02957, EC 1.2.1.3). Catalysed by aldehyde dehydrogenase (NAD+): EI545_01480, EI545_09885.
- D-Glucarate <=> 5-Dehydro-4-deoxy-D-glucarate. D-Glucarate <=> 5-Dehydro-4-deoxy-D-glucarate + H2O (R02752, EC 4.2.1.40). Catalysed by glucarate dehydratase: EI545_00180.
- 2,5-Dioxopentanoate <=> 2-Oxoglutarate. 2,5-Dioxopentanoate + NADP+ + H2O <=> 2-Oxoglutarate + NADPH + H+ (R00264, EC 1.2.1.26, 1.2.1.3). Catalysed by aldehyde dehydrogenase (NAD+): EI545_01480, EI545_09885; 2,5-dioxopentanoate dehydrogenase: EI545_06565.
- D-Glucarate <=> 2-Dehydro-3-deoxy-D-glucarate. D-Glucarate <=> 2-Dehydro-3-deoxy-D-glucarate + H2O (R08056, EC 4.2.1.40). Catalysed by glucarate dehydratase: EI545_00180.
- L-Arabinonate <=> 2-Dehydro-3-deoxy-L-arabinonate. L-Arabinonate <=> 2-Dehydro-3-deoxy-L-arabinonate + H2O (R02522, EC 4.2.1.25). Catalysed by L-arabonate dehydrase: EI545_06575.

Name of this pathway: Ascorbate and aldarate metabolism - Tabrizicola piscis
KEGG pathway taw00053
Class: Metabolism > Carbohydrate metabolism

## Modules complete in this genome
- UDP-GlcA/GalA biosynthesis, UDP-Glc => UDP-GlcA => UDP-GalA (M00999)
